GDP-L-fucose biosynthesis via de novo pathway in Acaryochloris thomasi RCC1774

Class: Nucleotide-sugar biosynthesis. Proteins placed by automatic annotation (unreviewed entries).

Sub-pathway: GDP-L-fucose from GDP-alpha-D-mannose
Step 2 of 2: GDP-L-fucose synthase (EC 1.1.1.271). Genes: fcl_2 (C1752_04482, A0A2W1JCV7)
  GDP-beta-L-fucose + NADP(+) = GDP-4-dehydro-alpha-D-rhamnose + NADPH + H(+) [RHEA:18885]
